Propanoate metabolism in Sulfuritalea hydrogenivorans sk43H DSM 22779
Subsystem of EMBL GEMs Sulfuritalea hydrogenivorans sk43H DSM 22779, a genome-scale metabolic model of Sulfuritalea hydrogenivorans sk43H DSM 22779. It holds 3 reactions and 4 genes.
The model file names no subsystems; reactions are grouped by the subsystem or pathway that their identifiers have in BiGG, VMH, KEGG or MetaCyc, so a group may be only a fragment of its pathway.

reaction | equation | compartment | EC | gene rule | PMID
Acetyl-CoA synthase (propionate) | ATP + CoA + Propionate (n-C3:0) -> AMP + Propanoyl-CoA + Diphosphate | cytosol | 6.2.1.17 | WP_041096347.1 or WP_041100331.1 | -
Propionyl-CoA carboxylase | ATP + Bicarbonate + Propanoyl-CoA -> ADP + H+ + (S)-Methylmalonyl-CoA + Phosphate | cytosol | 6.4.1.3 | WP_041101003.1 | -
(S)-Methylmalonate semialdehyde:NAD+ oxidoreductase (CoA-propanoylating) | CoA + NAD+ + (S)-Methylmalonate semialdehyde -> CO2 + NADH + Propanoyl-CoA | cytosol | 1.2.1.27 | WP_041099671.1 | -

Genes: WP_041096347.1, WP_041100331.1, WP_041099671.1, WP_041101003.1